Quorum sensing - Aneurinibacillus sp. XH2
KEGG pathway anx02024
Organism: Aneurinibacillus sp. XH2 (Prokaryotes > Bacteria > Bacilli > Aneurinibacillus)
The steps and any description are KEGG's general ones. This genome's genes are matched to them by orthology.
Class: Cellular Processes > Cellular community - prokaryotes

Quorum sensing (QS) is a regulatory system that allows bacteria to share information about cell density and adjust gene expression accordingly. All QS bacteria produce and release chemical signal molecules called autoinducers (AIs) that increase in concentration as a function of cell density. The most commonly studied AIs belong to one of the following three categories: acylated homoserine lactones, also referred to as AI-1, used by Gram-negative bacteria; peptide signals, used by Gram-positive bacteria; and AI-2, used by both Gram-negative and Gram-positive bacteria. QS can be divided into at least 4 steps: production of AIs by the bacterial cell; release of AIs, either actively or passively, into the surrounding environment; recognition of AIs by specific receptors; and leading to changes in gene regulation once they exceed a threshold concentration. The processes controlled by QS include virulence, competence, conjugation, antibiotic production, motility, sporulation, and biofilm formation.

Interactions and regulation (reference wiring, genes placed by orthology)
  ACH33_01325 [spo0F] activates ACH33_06460 [spo0A] by phosphorylation.
  ACH33_04230 [spo0B] activates ACH33_06460 [spo0A] by phosphorylation.
  ACH33_16055 [nisK] activates ACH33_16060 [nisR] by phosphorylation.
  ACH33_16060 [nisR] induces expression of ACH33_16075 [lanB], ACH33_16065 [lanC], ACH33_16070 [nisT], ACH33_16055 [nisK], ACH33_16060 [nisR], ACH33_16080 [nisI], ACH33_16095 [nisF], ACH33_16090 [nisE] and ACH33_16085 [nisG].

Genes
  ACH33_08205: RNA chaperone Hfq [K03666]
  ACH33_12350: anthranilate synthase [K01657; EC 4.1.3.27]
  ACH33_14080: ABC transporter substrate-binding protein [K01999]
  ACH33_16265: ethanolamine utilization protein EutJ [K01999]
  ACH33_14075: ABC transporter permease [K01997]
  ACH33_16260: ABC transporter permease [K01997]
  ACH33_14070: branched-chain amino acid ABC transporter permease [K01998]
  ACH33_16255: ABC transporter [K01998]
  livG (ACH33_14065): ABC transporter ATP-binding protein [K01995]
  livG (ACH33_16250): ABC transporter ATP-binding protein [K01995]
  livF (ACH33_14060): ABC transporter ATP-binding protein [K01996]
  ACH33_16245: ABC transporter ATP-binding protein [K01996]
  ACH33_10890: long-chain fatty acid--CoA ligase [K01897; EC 6.2.1.3]
  ACH33_04655: long-chain fatty acid--CoA ligase [K01897; EC 6.2.1.3]
  ACH33_13190: hypothetical protein [K01897; EC 6.2.1.3]
  ACH33_11745: transcriptional regulator [K10914]
  ACH33_11750: Crp/Fnr family transcriptional regulator [K10914]
  ACH33_12800: bifunctional diaminohydroxyphosphoribosylaminopyrimidine deaminase/5-amino-6-(5-phosphoribosylamino)uracil reductase [K11752; EC 3.5.4.26, 1.1.1.193]
  ACH33_08340: hypothetical protein [K07813]
  ACH33_16635: hypothetical protein [K07813]
  ACH33_12925: peptide-binding protein [K15580]
  ACH33_12920: peptide ABC transporter permease [K15581]
  ACH33_12915: diguanylate cyclase [K15582]
  ACH33_12910: peptide ABC transporter ATP-binding protein [K15583]
  ACH33_12905: peptide ABC transporter ATP-binding protein [K10823]
  ACH33_00405: preprotein translocase YidC [K03217]
  ACH33_17925: preprotein translocase subunit SecE [K03073]
  ACH33_02410: preprotein translocase subunit SecG [K03075]
  ACH33_17565: preprotein translocase subunit SecY [K03076]
  ACH33_04335: preprotein translocase subunit YajC [K03210]
  secA (ACH33_02100): preprotein translocase subunit SecA [K03070; EC 7.4.2.8]
  ACH33_07100: signal recognition particle-docking protein FtsY [K03110]
  ACH33_07110: signal recognition particle [K03106; EC 3.6.5.4]
  ACH33_01935: two-component system response regulator [K07692]
  ACH33_01325: two-component system response regulator [K02490]
  ACH33_04230: hypothetical protein [K06375; EC 2.7.-.-]
  ACH33_06460: sporulation transcription factor Spo0A [K07699]
  ACH33_16075: lantibiotic biosynthesis protein SpaB [K20483; EC 3.13.2.4]
  ACH33_16065: lantibiotic biosynthesis protein [K20484; EC 3.13.2.4]
  ACH33_16070: ABC transporter ATP-binding protein [K20485]
  ACH33_16055: histidine kinase [K20487; EC 2.7.13.3]
  ACH33_16060: two-component system response regulator [K20488]
  ACH33_16080: SpaI [K20489]
  ACH33_16095: lantibiotic ABC transporter ATP-binding protein [K20490]
  ACH33_16090: lantibiotic permease [K20491]
  ACH33_16085: lantibiotic ABC transporter permease [K20492]

Compounds on the reference map, across all species
Oxygen; Orthophosphate; Sulfate; Succinate semialdehyde; 4-Aminobutanoate; L-Noradrenaline; L-Adrenaline; L-Fucose; N-Butyryl-L-homoserine lactone; N-(3-Oxooctanoyl)homoserine lactone; N-Heptanoylhomoserine lactone; N-(3-Hydroxy-7-cis-tetradecenoyl)homoserine lactone; 2-Heptyl-3-hydroxy-quinolone; AI-2; 3',5'-Cyclic diGMP; CAI-1; N-Acyl-L-homoserine lactone; cis-11-Methyl-2-dodecenoic acid; 2-Heptyl-4(1H)-quinolone; N-(4-Coumaroyl)-L-homoserine lactone; (4S)-4-Hydroxy-5-phosphooxypentane-2,3-dione; N-(3-Hydroxybutanoyl)-L-homoserine lactone; N-Hexanoyl-L-homoserine lactone; N-(3-Oxohexanoyl)-L-homoserine lactone; N-Octanoyl-L-homoserine lactone; N-3-Hydroxyoctanoyl-L-homoserine lactone; N-3-Oxo-dodecanoyl-L-homoserine lactone; cis-2-Dodecenoic acid; AIP-1; CSP; CSP; Blp; SHP2; SHP3; cCF10; iCF10; cAD1; iAD1; ComX pheromone; PhrA pentapeptide; PhrC pentapeptide; PhrE pentapeptide; PhrF pentapeptide; PhrG pentapeptide; PhrH pentapeptide; PhrK pentapeptide; NprX peptide; PapR peptide; AIP-2; AIP-3; AIP-4; AgrD peptide; AgrD1 peptide; GBAP; R-THMF

Related pathways
  Flagellar assembly
